A KEGG organism pathway
Organism: Brevibacillus choshinensis (Prokaryotes > Bacteria > Bacilli > Brevibacillus)
Projected from a reference pathway through KEGG orthologs, so not all of it need apply to this organism.
Only part of this genome's gene assignments is listed here.

Genes
- ligA (JNE38_03600): NAD-dependent DNA ligase LigA [K01972; EC 6.5.1.2]
- dnaB (JNE38_05310): replicative DNA helicase [K02314; EC 5.6.2.3]
- dnaB (JNE38_30335): replicative DNA helicase [K02314; EC 5.6.2.3]
- JNE38_10890: DNA primase [K02316; EC 2.7.7.101]
- polA (JNE38_07480): DNA polymerase I [K02335; EC 2.7.7.7]
- JNE38_07330: DNA polymerase III subunit alpha [K02337; EC 2.7.7.7]
- dnaN (JNE38_00010): DNA polymerase III subunit beta [K02338; EC 2.7.7.7]
- holA (JNE38_10600): DNA polymerase III subunit delta [K02340; EC 2.7.7.7]
- holB (JNE38_00610): DNA polymerase III subunit delta' [K02341; EC 2.7.7.7]
- JNE38_04355: 3'-5' exonuclease [K02342; EC 2.7.7.7]
- dnaX (JNE38_00540): DNA polymerase III subunit gamma/tau [K02343; EC 2.7.7.7]
- ssb (JNE38_30360): single-stranded DNA-binding protein [K03111]
- rnhA (JNE38_05160): ribonuclease HI [K03469; EC 3.1.26.4]
- JNE38_18090: ribonuclease HII [K03470; EC 3.1.26.4]
- JNE38_17720: PolC-type DNA polymerase III [K03763; EC 2.7.7.7]

This pathway is DNA replication - Brevibacillus choshinensis.
KEGG pathway bchs03030
Class: Genetic Information Processing > Replication and repair
